Phosphatidylethanolamine biosynthesis in [Emmonsia] crescens

Class: Phospholipid metabolism. Proteins placed by automatic annotation (unreviewed entries).

Sub-pathway: phosphatidylethanolamine from CDP-diacylglycerol
Step 1 of 2: CDP-diacylglycerol--serine O-phosphatidyltransferase (EC 2.7.8.8). Genes: GX50_07023 (A0A2B7Z8D7)
  a CDP-1,2-diacyl-sn-glycerol + L-serine = a 1,2-diacyl-sn-glycero-3-phospho-L-serine + CMP + H(+) [RHEA:16913]
Step 2 of 2: phosphatidylserine decarboxylase (EC 4.1.1.65). Genes: PSD2 (GX50_07805, A0A2B7Z9F2), PSD1 (GX50_04037, A0A2B7ZIH4)
  a 1,2-diacyl-sn-glycero-3-phospho-L-serine + H(+) = a 1,2-diacyl-sn-glycero-3-phosphoethanolamine + CO2 [RHEA:20828]

Not placed at a step:
Other members. Genes: GX50_04911 (A0A2B7ZEB7)
